Glutamate metabolism in Arcobacter thereius LMG 24486
Subsystem of EMBL GEMs Arcobacter thereius LMG 24486, a genome-scale metabolic model of Arcobacter thereius LMG 24486. It holds 4 reactions and 4 genes.
The model file names no subsystems; reactions are grouped by the subsystem or pathway that their identifiers have in BiGG, VMH, KEGG or MetaCyc, so a group may be only a fragment of its pathway.

reaction | equation | compartment | EC | gene rule | PMID
GLNS: Glutamine synthetase | ATP + L-Glutamate + Ammonium -> ADP + L-Glutamine + H+ + Phosphate | cytosol | 6.3.1.2 | WP_066184960.1 | -
GLUN: Glutaminase | L-Glutamine + H2O -> L-Glutamate + Ammonium | cytosol | 6.3.5.5 | WP_083202010.1 | -
GLUDC: Glutamate Decarboxylase | L-Glutamate + H+ -> 4-Aminobutanoate + CO2 | cytosol | 4.1.1.15 | WP_066184813.1 | -
GLUDy: Glutamate dehydrogenase (NADP) | L-Glutamate + H2O + NADP+ <-> 2-Oxoglutarate + H+ + NADPH + Ammonium | cytosol | 1.4.1.4 | WP_066181002.1 | -

Genes: WP_066184960.1, WP_066184813.1, WP_066181002.1, WP_083202010.1